Pathway: Glycosphingolipid biosynthesis - globo and isoglobo series - Cavia porcellus (domestic guinea pig)
KEGG pathway cpoc00603
Organism: Cavia porcellus (domestic guinea pig) (Eukaryotes > Animals > Mammals > Rodents)
The steps and any description are KEGG's general ones. This genome's genes are matched to them by orthology.
Class: Metabolism > Glycan biosynthesis and metabolism

Glycosphingolipid biosynthesis, globo-series, LacCer => Gb4Cer (module M00068, complete in this genome):
1. Lactosylceramide => Globotriaosylceramide. UDP-D-galactose + Lactosylceramide <=> UDP + Globotriaosylceramide (R05960, EC 2.4.1.228). Catalysed by lactosylceramide 4-alpha-galactosyltransferase: A4galt (100721247).
2. Globotriaosylceramide => Globoside. UDP-N-acetyl-D-galactosamine + Globotriaosylceramide <=> UDP + Globoside (R05962, EC 2.4.1.79). Catalysed by galactosylgalactosylglucosylceramide beta-D-acetylgalactosaminyltransferase: B3galnt1 (100729840).

Further reactions:
* Lactosylceramide => iGb3-Cer. UDP-D-galactose + Lactosylceramide <=> UDP + iGb3-Cer (R11320, EC 2.4.1.87). Catalysed by alpha-1,3-galactosyltransferase 2: A3galt2 (100725746).
* iGb3-Cer => iGb4-Cer. UDP-N-acetyl-D-galactosamine + iGb3-Cer <=> UDP + iGb4-Cer (R11321, EC 2.4.1.79). Catalysed by galactosylgalactosylglucosylceramide beta-D-acetylgalactosaminyltransferase: B3galnt1.
* iGb4-Cer => (Gal)2 (GalNAc)2 (Glc)1 (Cer)1. UDP-N-acetyl-D-galactosamine + iGb4-Cer <=> UDP + G02977 (R11322, EC 2.4.1.88). Catalysed by globoside alpha-N-acetylgalactosaminyltransferase: Gbgt1 (100736120).
* Globotriaosylceramide => Lactosylceramide. H2O + Globotriaosylceramide <=> D-Galactose + Lactosylceramide (R05961, EC 3.2.1.22). Catalysed by alpha-galactosidase: Gla (100718405).
* Globoside => Globotriaosylceramide. H2O + Globoside <=> N-Acetyl-D-galactosamine + Globotriaosylceramide (R05963, EC 3.2.1.52). Catalysed by hexosaminidase: Hexa (100712955), Hexb (100731613).
* Globoside => Galactosylgloboside. UDP-D-galactose + Globoside <=> UDP + Galactosylgloboside (R05964, EC 2.4.1.-). Catalysed by beta-1,3-galactosyltransferase 5: B3galt5 (100735714).
* (Gal)4 (GalNAc)1 (Glc)1 (GlcNAc)1 (Cer)1 => (Gal)4 (GalNAc)1 (Glc)1 (GlcNAc)1 (LFuc)1 (Cer)1. GDP-L-fucose + G00103 <=> GDP + G00104 (R05904, EC 2.4.1.152). Catalysed by 4-galactosyl-N-acetylglucosaminide 3-alpha-L-fucosyltransferase: Fut9 (100719213).
* Galactosylgloboside => Monosialylgalactosylgloboside. CMP-N-acetylneuraminate + Galactosylgloboside <=> CMP + Monosialylgalactosylgloboside (R05967, EC 2.4.3.2). Catalysed by beta-galactoside alpha-2,3-sialyltransferase (sialyltransferase 4A): St3gal1 (100720961); beta-galactoside alpha-2,3-sialyltransferase (sialyltransferase 4B): St3gal2 (100721162).
* Monosialylgalactosylgloboside => V3(NeuAc)2-Gb5Cer. Monosialylgalactosylgloboside + CMP-N-acetylneuraminate <=> V3(NeuAc)2-Gb5Cer + CMP (R13175, EC 2.4.3.8). Catalysed by alpha-N-acetylneuraminate alpha-2,8-sialyltransferase (sialyltransferase 8A): St8sia1 (100715414).
* Galactosylgloboside => Globo-H. GDP-L-fucose + Galactosylgloboside <=> GDP + Globo-H (R05968, EC 2.4.1.69). Catalysed by galactoside 2-L-fucosyltransferase 1/2: Fut1 (100728677), 100729517, Fut2 (100732186).
* Globoside => Forssman antigen. UDP-N-acetyl-D-galactosamine + Globoside <=> UDP + Forssman antigen (R05965, EC 2.4.1.88). Catalysed by globoside alpha-N-acetylgalactosaminyltransferase: Gbgt1.
* Forssman antigen => Globoside. H2O + Forssman antigen <=> N-Acetyl-D-galactosamine + Globoside (R05966, EC 3.2.1.49). Catalysed by alpha-N-acetylgalactosaminidase: Naga (100719787).
* Globoside => IV4-alpha-Gal-Gb4Cer. UDP-D-galactose + Globoside <=> UDP + IV4-alpha-Gal-Gb4Cer (R11376, EC 2.4.1.228). Catalysed by lactosylceramide 4-alpha-galactosyltransferase: A4galt.
* IV4-alpha-Gal-Gb4Cer => NORint. UDP-N-acetyl-D-galactosamine + IV4-alpha-Gal-Gb4Cer <=> UDP + NORint (R11379, EC 2.4.1.79). Catalysed by galactosylgalactosylglucosylceramide beta-D-acetylgalactosaminyltransferase: B3galnt1.
* NORint => NOR2 antigen. UDP-D-galactose + NORint <=> UDP + NOR2 antigen (R11377, EC 2.4.1.228). Catalysed by lactosylceramide 4-alpha-galactosyltransferase: A4galt.

Modules complete in this genome:
* Glycosphingolipid biosynthesis, globo-series, LacCer => Gb4Cer (M00068)
